Organism: Gallibacterium anatis UMN179, genome GCF_000209675.1 (Gammaproteobacteria); 10 of 18 orthologous groups of one pathway present.

- Pgi, Glucose-6-phosphate isomerase (COG0166; EC 5.3.1.9): UMN179_RS03515 (WP_013745514.1, 548 aa)
  alpha-D-glucose 6-phosphate = beta-D-fructose 6-phosphate
- PfkA, 6-phosphofructokinase, ATP- or PPi-dependent (COG0205; EC 2.7.1.11;EC 2.7.1.90): UMN179_RS10455 (WP_013746846.1, 321 aa)
  beta-D-fructose 6-phosphate + ATP = beta-D-fructose 1,6-bisphosphate + ADP + H(+); beta-D-fructose 6-phosphate + diphosphate = beta-D-fructose 1,6-bisphosphate + phosphate + H(+)
- RbsK, 6-phosphofructokinase, ribokinase family (COG0524; EC 2.7.1.11): UMN179_RS05565 (WP_013745907.1, 305 aa), UMN179_RS07200 (WP_269146682.1, 304 aa), UMN179_RS07735 (WP_013746311.1, 306 aa), UMN179_RS08520 (WP_013746473.1, 634 aa), UMN179_RS08550 (WP_013746479.1, 314 aa)
  beta-D-fructose 6-phosphate + ATP = beta-D-fructose 1,6-bisphosphate + ADP + H(+)
- Fba, Fructose bisphosphate aldolase, class II (COG0191; EC 4.1.2.13): UMN179_RS05705 (WP_013745935.1, 360 aa)
  beta-D-fructose 1,6-bisphosphate = D-glyceraldehyde 3-phosphate + dihydroxyacetone phosphate
- TpiA, Triosephosphate isomerase (COG0149; EC 5.3.1.1): UMN179_RS03435 (WP_013745498.1, 255 aa)
  D-glyceraldehyde 3-phosphate = dihydroxyacetone phosphate
- GapA, Glyceraldehyde-3-phosphate dehydrogenase (COG0057; EC 1.2.1.12): UMN179_RS03865 (WP_013745583.1, 331 aa)
  D-glyceraldehyde 3-phosphate + phosphate + NAD(+) = (2R)-3-phospho-glyceroyl phosphate + NADH + H(+)
- Pgk, 3-phosphoglycerate kinase (COG0126; EC 2.7.2.3): UMN179_RS05700 (WP_013745934.1, 387 aa)
  (2R)-3-phosphoglycerate + ATP = (2R)-3-phospho-glyceroyl phosphate + ADP
- GpmA, Phosphoglycerate mutase, BPG-dependent (COG0588; EC 5.4.2.11): UMN179_RS05050 (WP_013745812.1, 227 aa)
  (2R)-2-phosphoglycerate = (2R)-3-phosphoglycerate
- Eno, Enolase (COG0148; EC 4.2.1.11): UMN179_RS06520 (WP_013746086.1, 433 aa)
  (2R)-2-phosphoglycerate = phosphoenolpyruvate + H2O
- PykF, Pyruvate kinase (COG0469; EC 2.7.1.40): UMN179_RS00140 (WP_013744852.1, 479 aa)
  pyruvate + ATP = phosphoenolpyruvate + ADP + H(+)
Not found in this genome: Glk (COG0837), Hxk (COG5026), OxdD (COG2140), Pfk2 (COG4809), Fba1 (COG3588), FbaB (COG1830), GpmI (COG0696), ApgM (COG3635)

Pathway or system: Glycolysis.
